Synthesis and degradation of ketone bodies in Trichoplax adhaerens
Subsystem of Path2Models BMID000000141392, a genome-scale metabolic model of Trichoplax adhaerens. It holds 4 reactions and 4 genes.
The model assigns no subsystems; reactions are grouped by the KEGG pathway of their KEGG reaction, so a group may be only a fragment of its pathway. Arrows are two-way because the pipeline did not curate directions.

1. succinyl-CoA:acetoacetate CoA-transferase (MNXR3946_i), EC 2.8.3.5
   acetoacetate + succinyl-CoA(5-) <=> acetoacetyl-CoA(4-) + succinate(2-)  (intracellular)
   Genes: TRIADDRAFT_64132

2. Acetyl-CoA:acetyl-CoA C-acetyltransferase (MNXR341_i), EC 2.3.1.16, 2.3.1.9
   CoA + acetoacetyl-CoA(4-) <=> 2 acetyl-CoA(4-)  (intracellular)
   Genes: TRIADDRAFT_60963

3. acetyl-CoA:acetoacetyl-CoA C-acetyltransferase (thioester-hydrolysing, carboxymethyl-forming) (MNXR2982_i), EC 2.3.3.10, 4.1.3.5
   H(+) + CoA + (3S)-3-hydroxy-3-methylglutaryl-CoA(5-) <=> acetoacetyl-CoA(4-) + H2O + acetyl-CoA(4-)  (intracellular)
   Genes: TRIADDRAFT_27878

4. (S)-3-hydroxy-3-methylglutaryl-CoA acetoacetate-lyase (acetyl-CoA-forming) (MNXR2984_i), EC 4.1.3.4
   acetoacetate + acetyl-CoA(4-) <=> (3S)-3-hydroxy-3-methylglutaryl-CoA(5-)  (intracellular)
   Genes: TRIADDRAFT_61193